Pathway: Two-component system - Kineothrix sp. MB12-C1
KEGG pathway kib02020
Organism: Kineothrix sp. MB12-C1 (Prokaryotes > Bacteria > Clostridia > Kineothrix)
Genes are placed on KEGG's reference pathway by orthology. The organism may not use every step.
Only part of this genome's gene assignments is listed here.
Class: Environmental Information Processing > Signal transduction

Two-component signal transduction systems enable bacteria to sense, respond, and adapt to changes in their environment or in their intracellular state. Each two-component system consists of a sensor protein-histidine kinase (HK) and a response regulator (RR). In the prototypical two-component pathway, the sensor HK phosphorylates its own conserved His residue in response to a signal(s) in the environment. Subsequently, the phosphoryl group of HK is transferred onto a specific Asp residue on the RR. The activated RR can then effect changes in cellular physiology, often by regulating gene expression. Two-component pathways thus often enable cells to sense and respond to stimuli by inducing changes in transcription.

[Interactions and regulation (reference wiring, genes placed by orthology)]
Orthophosphate is linked to RBB56_14680 [phoR] (relation type not given).
RBB56_14680 [phoR] activates RBB56_14675 [phoB1] by phosphorylation.
Potassium cation activates RBB56_01445 [kdpD].
RBB56_01445 [kdpD] activates RBB56_04420 [kdpE] by phosphorylation.
The complex of RBB56_01530 [cheA] + RBB56_07795 [mcp]/RBB56_11780 [mcp]/RBB56_14625 [mcp] activates RBB56_01350 [cheY]/RBB56_01585 [cheY]/RBB56_16230 [cheY], RBB56_01535 [cheB] and RBB56_17605 [cheV] by phosphorylation.
RBB56_01535 [cheB] inhibits RBB56_07795 [mcp]/RBB56_11780 [mcp]/RBB56_14625 [mcp] by demethylation.
RBB56_07955 [vanSC] activates vanR by phosphorylation.
vanR induces expression of vanG.
RBB56_09065 [agrC] activates RBB56_09070 [agrA]/RBB56_13655 [agrA] by phosphorylation.
RBB56_02905 [yesM] group (RBB56_02905 [yesM], RBB56_03095 [yesM], RBB56_03885 [yesM], RBB56_06975 [yesM], RBB56_07310 [yesM], RBB56_07740 [yesM], RBB56_07830 [yesM], RBB56_07835 [yesM], RBB56_07995 [yesM], RBB56_08235 [yesM], RBB56_08360 [yesM], RBB56_09115 [yesM], RBB56_11195 [yesM], RBB56_11670 [yesM], RBB56_12670 [yesM], RBB56_13835 [yesM], RBB56_15285 [yesM], RBB56_16195 [yesM]) activates RBB56_02900 [yesN] group (RBB56_02900 [yesN], RBB56_03880 [yesN], RBB56_04865 [yesN], RBB56_05290 [yesN], RBB56_07315 [yesN], RBB56_07745 [yesN], RBB56_07825 [yesN], RBB56_07990 [yesN], RBB56_08230 [yesN], RBB56_08365 [yesN], RBB56_09120 [yesN], RBB56_10580 [yesN], RBB56_11200 [yesN], RBB56_11300 [yesN], RBB56_11675 [yesN], RBB56_12675 [yesN], RBB56_13450 [yesN], RBB56_13770 [yesN], RBB56_13840 [yesN], RBB56_15280 [yesN], RBB56_16200 [yesN]) by phosphorylation.

[Genes]
RBB56_05635: acetyl-CoA C-acetyltransferase [K00626; EC 2.3.1.9]
RBB56_07230: glycoside hydrolase family 9 protein [K01179; EC 3.2.1.4]
wecB (RBB56_05580): UDP-N-acetylglucosamine 2-epimerase (non-hydrolyzing) [K01791; EC 5.1.3.14]
RBB56_03485: glutamine synthetase III [K01915; EC 6.3.1.2]
dnaA (RBB56_09390): chromosomal replication initiator protein [K02313]
flgM (RBB56_06435): negative regulator of flagellin synthesis FlgM [K02398]
RBB56_08870: Flp1 family type IVb pilin [K02651]
RBB56_07795: methyl-accepting chemotaxis protein [K03406]
RBB56_11780: methyl-accepting chemotaxis protein [K03406]
RBB56_14625: methyl-accepting chemotaxis protein [K03406]
RBB56_01530: chemotaxis protein CheA [K03407; EC 2.7.13.3]
RBB56_01535: CheB methylesterase domain-containing protein [K03412; EC 3.1.1.61, 3.5.1.44]
RBB56_01350: response regulator [K03413]
RBB56_01585: response regulator [K03413]
RBB56_16230: response regulator [K03413]
RBB56_17605: chemotaxis protein [K03415]
csrA (RBB56_06405): carbon storage regulator [K03563]
RBB56_14680: ATP-binding protein [K07636; EC 2.7.13.3]
RBB56_01445: ATP-binding protein [K07646; EC 2.7.13.3]
RBB56_14675: response regulator transcription factor [K07658]
RBB56_04420: response regulator [K07667]
RBB56_12170: sporulation initiation factor Spo0A C-terminal domain-containing protein [K07699]
RBB56_09065: GHKL domain-containing protein [K07706; EC 2.7.13.3]
RBB56_09070: LytTR family DNA-binding domain-containing protein [K07707]
RBB56_13655: LytTR family DNA-binding domain-containing protein [K07707]
RBB56_02905: sensor histidine kinase [K07718; EC 2.7.13.3]
RBB56_03095: sensor histidine kinase [K07718; EC 2.7.13.3]
RBB56_03885: histidine kinase [K07718; EC 2.7.13.3]
RBB56_06975: histidine kinase [K07718; EC 2.7.13.3]
RBB56_07310: sensor histidine kinase [K07718; EC 2.7.13.3]
RBB56_07740: histidine kinase [K07718; EC 2.7.13.3]
RBB56_07830: histidine kinase [K07718; EC 2.7.13.3]
RBB56_07835: histidine kinase [K07718; EC 2.7.13.3]
RBB56_07995: sensor histidine kinase [K07718; EC 2.7.13.3]
RBB56_08235: sensor histidine kinase [K07718; EC 2.7.13.3]
RBB56_08360: sensor histidine kinase [K07718; EC 2.7.13.3]
RBB56_09115: histidine kinase [K07718; EC 2.7.13.3]
RBB56_11195: sensor histidine kinase [K07718; EC 2.7.13.3]
RBB56_11670: histidine kinase [K07718; EC 2.7.13.3]
RBB56_12670: sensor histidine kinase [K07718; EC 2.7.13.3]
RBB56_13835: histidine kinase [K07718; EC 2.7.13.3]
RBB56_15285: histidine kinase [K07718; EC 2.7.13.3]
RBB56_16195: histidine kinase [K07718; EC 2.7.13.3]
RBB56_02900: response regulator [K07720]
RBB56_03880: response regulator [K07720]
RBB56_04865: response regulator [K07720]
RBB56_05290: response regulator [K07720]
RBB56_07315: response regulator [K07720]
RBB56_07745: response regulator [K07720]
RBB56_07825: response regulator [K07720]
RBB56_07990: response regulator [K07720]
RBB56_08230: response regulator [K07720]
RBB56_08365: response regulator [K07720]
RBB56_09120: response regulator [K07720]
RBB56_10580: response regulator [K07720]
RBB56_11200: response regulator [K07720]
RBB56_11300: response regulator [K07720]
RBB56_11675: response regulator [K07720]
RBB56_12675: response regulator [K07720]
RBB56_13450: response regulator [K07720]
RBB56_13770: response regulator [K07720]
RBB56_13840: response regulator [K07720]
RBB56_15280: response regulator [K07720]
RBB56_16200: response regulator [K07720]
RBB56_17560: response regulator transcription factor [K07775]
RBB56_09340: sensor histidine kinase [K07777; EC 2.7.13.3]
RBB56_07555: DUF4097 family beta strand repeat-containing protein [K11621]
vanR (RBB56_07960): VanR-ABDEGLN family response regulator transcription factor [K18349]
RBB56_07955: HAMP domain-containing sensor histidine kinase [K18350; EC 2.7.13.3]
vanG (RBB56_07950): D-alanine---D-serine ligase [K18856; EC 6.3.2.35]
RBB56_14040: HAMP domain-containing sensor histidine kinase [K20487; EC 2.7.13.3]
RBB56_09260: response regulator [K25213]
